# Glycerophospholipid metabolism - Paenibacillus sabinae
KEGG pathway psab00564
Organism: Paenibacillus sabinae (Prokaryotes > Bacteria > Bacilli > Paenibacillus)
Projected from a reference pathway through KEGG orthologs, so not all of it need apply to this organism.
Class: Metabolism > Lipid metabolism

[Phosphatidylethanolamine (PE) biosynthesis, PA => PS => PE (module M00093, complete in this genome)]
Step 1: Phosphatidate => CDP-diacylglycerol. CTP + Phosphatidate <=> Diphosphate + CDP-diacylglycerol (R01799, EC 2.7.7.41). Catalysed by phosphatidate cytidylyltransferase: PSAB_05575, PSAB_14620.
Step 2: CDP-diacylglycerol => Phosphatidylserine. CDP-diacylglycerol + L-Serine <=> CMP + Phosphatidylserine (R01800, EC 2.7.8.8). Catalysed by CDP-diacylglycerol---serine O-phosphatidyltransferase: PSAB_21800.
Step 3: Phosphatidylserine => Phosphatidylethanolamine. Phosphatidylserine <=> Phosphatidylethanolamine + CO2 (R02055, EC 4.1.1.65). Catalysed by phosphatidylserine decarboxylase: PSAB_19100.

[Further reactions]
  1,2-Diacyl-sn-glycerol => Phosphatidate. ATP + 1,2-Diacyl-sn-glycerol <=> ADP + Phosphatidate (R02240, EC 2.7.1.107). Catalysed by diacylglycerol kinase (ATP): PSAB_03290.
  sn-Glycero-3-phosphocholine => sn-Glycerol 3-phosphate + Choline. sn-Glycero-3-phosphocholine + H2O <=> Choline + sn-Glycerol 3-phosphate (R01030, EC 3.1.4.46). Catalysed by glycerophosphoryl diester phosphodiesterase: PSAB_03190, PSAB_05285, PSAB_09630, PSAB_21885.
  sn-Glycerol 3-phosphate <=> Glycerone phosphate. sn-Glycerol 3-phosphate + NAD+ <=> Glycerone phosphate + NADH + H+ (R00842, EC 1.1.1.94). Catalysed by glycerol-3-phosphate dehydrogenase (NAD(P)+): PSAB_15965.
  1-Acyl-sn-glycerol 3-phosphate => Phosphatidate. Phosphatidate + CoA <=> 1-Acyl-sn-glycerol 3-phosphate + Acyl-CoA (R02241, EC 2.3.1.51). Catalysed by 1-acyl-sn-glycerol-3-phosphate acyltransferase: PSAB_15985.
  Glycerone phosphate => sn-Glycerol 1-phosphate. sn-Glycerol 1-phosphate + NAD+ <=> Glycerone phosphate + NADH + H+ (R05679, EC 1.1.1.261). Catalysed by glycerol-1-phosphate dehydrogenase [NAD(P)+]: PSAB_03670.
  sn-Glycerol 1-phosphate => Heptaprenylglyceryl phosphate. sn-Glycerol 1-phosphate + all-trans-Heptaprenyl diphosphate <=> Heptaprenylglyceryl phosphate + Diphosphate (R12699, EC 2.5.1.-). Catalysed by heptaprenylglyceryl phosphate synthase: PSAB_21880.
  Heptaprenylglycerol => Diacetylheptaprenylglycerol. Heptaprenylglycerol + 2 Acetyl-CoA <=> Diacetylheptaprenylglycerol + 2 CoA (R12701, EC 2.3.1.-). Catalysed by heptaprenylglycerol acetyltransferase: PSAB_00610.
  Glycerone phosphate => sn-Glycerol 1-phosphate. sn-Glycerol 1-phosphate + NADP+ <=> Glycerone phosphate + NADPH + H+ (R05680, EC 1.1.1.261). Catalysed by glycerol-1-phosphate dehydrogenase [NAD(P)+]: PSAB_03670.
  sn-Glycerol 3-phosphate <=> Glycerone phosphate. sn-Glycerol 3-phosphate + NADP+ <=> Glycerone phosphate + NADPH + H+ (R00844, EC 1.1.1.94). Catalysed by glycerol-3-phosphate dehydrogenase (NAD(P)+): PSAB_15965.
  sn-Glycerol 3-phosphate <=> Glycerone phosphate. sn-Glycerol 3-phosphate + FAD <=> Glycerone phosphate + FADH2 (R00848, EC 1.1.5.3). Catalysed by glycerol-3-phosphate dehydrogenase: PSAB_03040.
  sn-Glycerol 3-phosphate => CDP-glycerol. CTP + sn-Glycerol 3-phosphate <=> Diphosphate + CDP-glycerol (R00856, EC 2.7.7.39). Catalysed by glycerol-3-phosphate cytidylyltransferase: PSAB_18500.
  sn-Glycerol 3-phosphate => 1-Acyl-sn-glycerol 3-phosphate. Acyl phosphate + sn-Glycerol 3-phosphate <=> 1-Acyl-sn-glycerol 3-phosphate + Orthophosphate (R12241, EC 2.3.1.275). Catalysed by acyl phosphate:glycerol-3-phosphate acyltransferase: PSAB_15970.
  Ethanolamine <=> Acetaldehyde. Ethanolamine <=> Acetaldehyde + Ammonia (R00749, EC 4.3.1.7). Catalysed by ethanolamine ammonia-lyase large subunit: PSAB_03685; ethanolamine ammonia-lyase small subunit: PSAB_03690; ethanolamine utilization protein EutA: eutA (PSAB_03680).
  sn-Glycero-3-phosphoethanolamine => Ethanolamine + sn-Glycerol 3-phosphate. sn-Glycero-3-phosphoethanolamine + H2O <=> Ethanolamine + sn-Glycerol 3-phosphate (R01470, EC 3.1.4.46). Catalysed by glycerophosphoryl diester phosphodiesterase: PSAB_03190, PSAB_05285, PSAB_09630, PSAB_21885.
  CDP-diacylglycerol => Phosphatidylglycerophosphate. CDP-diacylglycerol + sn-Glycerol 3-phosphate <=> CMP + Phosphatidylglycerophosphate (R01801, EC 2.7.8.5). Catalysed by CDP-diacylglycerol---glycerol-3-phosphate 3-phosphatidyltransferase: PSAB_14410, PSAB_22615.
  Phosphatidylglycerol => Cardiolipin. 2 Phosphatidylglycerol <=> Cardiolipin + Glycerol (R07390, EC 2.7.8.-). Catalysed by cardiolipin synthase A/B: PSAB_04955, cls (PSAB_22605), PSAB_13010.

[Modules complete in this genome]
  Phosphatidylethanolamine (PE) biosynthesis, PA => PS => PE (M00093)
